A KEGG organism pathway
Organism: Rickettsia bellii RML369-C (Prokaryotes > Bacteria > Alphaproteobacteria > Rickettsia)
The steps and any description are KEGG's general ones. This genome's genes are matched to them by orthology.

[Reactions]
  5'-Methylthioadenosine => S-Methyl-5-thio-D-ribose 1-phosphate. 5'-Methylthioadenosine + Orthophosphate <=> Adenine + S-Methyl-5-thio-D-ribose 1-phosphate (R01402, EC 2.4.2.28). Catalysed by purine-nucleoside/S-methyl-5'-thioadenosine phosphorylase / adenosine deaminase: RBE_0680.
  L-Aspartate => 4-Phospho-L-aspartate. ATP + L-Aspartate <=> ADP + 4-Phospho-L-aspartate (R00480, EC 2.7.2.4). Catalysed by aspartate kinase: lysC (RBE_1404).
  4-Phospho-L-aspartate => L-Aspartate 4-semialdehyde. L-Aspartate 4-semialdehyde + Orthophosphate + NADP+ <=> 4-Phospho-L-aspartate + NADPH + H+ (R02291, EC 1.2.1.11). Catalysed by aspartate-semialdehyde dehydrogenase: asd (RBE_0820).
  S-Adenosyl-L-methionine => S-Adenosyl-L-homocysteine. S-Adenosyl-L-methionine + DNA cytosine <=> S-Adenosyl-L-homocysteine + 5-Methylcytosine in DNA (R04858, EC 2.1.1.37). Catalysed by DNA (cytosine-5)-methyltransferase 1: RBE_1392, RBE_0883, RBE_0884.
  2-Oxobutanoate <=> (S)-2-Aminobutanoate. (S)-2-Aminobutanoate + 2-Oxoglutarate <=> 2-Oxobutanoate + L-Glutamate (R10991, EC 2.6.1.42). Catalysed by branched-chain amino acid aminotransferase: ilvE (RBE_0741).
  3-Sulfino-L-alanine => 3-Sulfinylpyruvate. 3-Sulfino-L-alanine + 2-Oxoglutarate <=> 3-Sulfinylpyruvate + L-Glutamate (R02619, EC 2.6.1.1). Catalysed by aspartate aminotransferase: aatA (RBE_1333).
  L-Cysteine <=> Mercaptopyruvate. L-Cysteine + 2-Oxoglutarate <=> Mercaptopyruvate + Glutamate (R00896, EC 2.6.1.1). Catalysed by aspartate aminotransferase: aatA.
  L-Cysteate <=> 3-Sulfopyruvate. L-Cysteate + 2-Oxoglutarate <=> 3-Sulfopyruvate + L-Glutamate (R02433, EC 2.6.1.1). Catalysed by aspartate aminotransferase: aatA.
  (2R)-3-Sulfolactate <=> 3-Sulfopyruvate. (2R)-3-Sulfolactate + NAD+ <=> 3-Sulfopyruvate + NADH + H+ (R07136, EC 1.1.1.37). Catalysed by malate dehydrogenase: mdh (RBE_0644).

The pathway described above: Cysteine and methionine metabolism - Rickettsia bellii RML369-C
KEGG pathway rbe00270
Class: Metabolism > Amino acid metabolism
